Siroheme biosynthesis in Ruminiclostridium cellobioparum subsp. termitidis CT1112

Class: Porphyrin-containing compound metabolism. Proteins placed by automatic annotation (unreviewed entries).

Sub-pathway: sirohydrochlorin from precorrin-2
Step 1 of 1: precorrin-2 dehydrogenase (EC 1.3.1.76). Genes: CTER_3112 (S0FHA5)
  precorrin-2 + NAD(+) = sirohydrochlorin + NADH + 2 H(+) [RHEA:15613]
